S phase

Organism: Ostreococcus lucimarinus
Source: Plant Reactome R-OLU-9675781; GO: mitotic S phase (GO:0000084)

Inferred computationally, by protein orthology, from the curated rice pathway; names of forms and residue numbers follow that pathway's proteins.

Part of: Mitosis
Contains the pathways:
- Synthesis of DNA

Members (sub-pathways included) (20): Mcm3, OSTLU_16988, OSTLU_26670, OSTLU_297, OSTLU_31386, OSTLU_35082, OSTLU_37286, OSTLU_38748, OSTLU_39197, OSTLU_39655, OSTLU_41357, OSTLU_42373, OSTLU_42820, OSTLU_43894, OSTLU_43992, OSTLU_44312, OSTLU_44713, OSTLU_48809, OSTLU_51954, rfc5